RNA processing > organelle machinery > pre-mRNA splicing > mitochondrial RNA splicing > group-II intron splicing > RNA helicase (PMH)
Phyllostachys edulis, MapMan bin assignment (PLAZA 5.0)

Identifier: 16.11.4.2.1.4
Parent bin: RNA processing > organelle machinery > pre-mRNA splicing > mitochondrial RNA splicing > group-II intron splicing

Genes assigned to this bin (4):
PH02Gene13729 PH02Gene09615 PH02Gene07617 PH02Gene08259
